A KEGG organism pathway
Organism: Microvirga sp. 17 mud 1-3 (Prokaryotes > Bacteria > Alphaproteobacteria > Microvirga)
Projected from a reference pathway through KEGG orthologs, so not all of it need apply to this organism.

[Genes]
- rocF (C4E04_14935): arginase [K01476; EC 3.5.3.1]
- C4E04_17665: ornithine decarboxylase [K01581; EC 4.1.1.17]
- petA (C4E04_05075): ubiquinol-cytochrome c reductase iron-sulfur subunit [K00411; EC 7.1.1.8]

Name of this pathway: Efferocytosis - Microvirga sp. 17 mud 1-3
KEGG pathway miv04148
Class: Cellular Processes > Transport and catabolism
